Heme O biosynthesis in Rossellomorea marisflavi

Class: Porphyrin-containing compound metabolism. Proteins placed by automatic annotation (unreviewed entries).

Sub-pathway: heme O from protoheme
Step 1 of 1: heme o synthase (EC 2.5.1.141). Genes: ctaB (AF331_05380, A0A0M0GPQ1), ctaB (AF331_07190, A0A0M0GQW2)
  heme b + (2E,6E)-farnesyl diphosphate + H2O = Fe(II)-heme o + diphosphate [RHEA:28070]
